9838 (GEMsforTrophicLevels): Cholesterol biosynthesis 1 (Bloch pathway)
Organism: Camelus dromedarius
27 reactions and 23 genes.

1. HMR_1440, EC 1.1.1.34
   2 H+ + HMG-CoA + 2 NADPH => (R)-mevalonate + CoA + 2 NADP+  (cytosol)
   Genes: HMGCR
   Evidence: PMID 10698924, 11108725, 12454262, 3745272, 3883347

2. HMR_1445, EC 2.7.1.36
   (R)-mevalonate + ATP => (R)-5-phosphomevalonate + ADP + H+  (cytosol)
   Genes: MVK
   Evidence: PMID 1377680, 14730012, 11108725, 11111075, 12121718, 17180682, 7904598

3. HMR_1448, EC 2.7.4.2
   (R)-5-diphosphomevalonate + ADP <=> (R)-5-phosphomevalonate + ATP  (cytosol)
   Genes: PMVK
   Evidence: PMID 16519518, 14729858, 10191291, 11108725, 12121718, 17180682, 8663599

4. HMR_1454, EC 5.3.3.2
   isopentenyl-pPP => dimethylallyl-PP  (cytosol)
   Genes: IDI1
   Evidence: PMID 8806705, 11108725, 12121718, 17180682

5. Farnesyl-Diphosphate:Farnesyl-Diphosphate Farnesyltransferase (HMR_1465), EC 2.5.1.21
   PPi + presqualene-PP <=> 2 farnesyl-PP  (cytosol)
   Genes: FDFT1
   Evidence: PMID 10896663, 11108725, 1527001, 17180682, 7864626, 8509416

6. Presqualene-Diphosphate Diphosphate-Lyase (Reducing, Squalene-Forming) (HMR_1467), EC 2.5.1.21
   H+ + NADPH + presqualene-PP => NADP+ + PPi + squalene  (cytosol)
   Genes: FDFT1
   Evidence: PMID 10896663, 10449533, 1527001, 7864626, 8509416

7. HMR_1470, EC 1.14.13.132
   H+ + NADPH + O2 + squalene => H2O + NADP+ + squalene 2,3-oxide  (cytosol)
   Genes: SQLE
   Evidence: PMID 10666321, 10484604, 11108725, 7946524, 8993542

8. HMR_1473, EC 5.4.99.7
   squalene 2,3-oxide => lanosterol  (cytosol)
   Genes: LSS
   Evidence: PMID 8593458, 5918048, 10484604, 11108725, 7639730, 7946524, 8993542

9. Sterol 14Alpha-Demethylase (HMR_1477), EC 1.14.13.70
   H+ + lanosterol + NADPH + O2 => 4,4-dimethyl-14alpha-hydroxymethyl-5alpha-cholesta-8,24-dien-3beta-ol + H2O + NADP+  (cytosol)
   Genes: ENSCDRG00005022091

10. Sterol 14Alpha-Demethylase (HMR_1478), EC 1.14.13.70
   4,4-dimethyl-14alpha-hydroxymethyl-5alpha-cholesta-8,24-dien-3beta-ol + H+ + NADPH + O2 => 4,4-dimethyl-14alpha-formyl-5alpha-cholesta-8,24-dien-3beta-ol + 2 H2O + NADP+  (cytosol)
   Genes: ENSCDRG00005022091

11. Sterol 14Alpha-Demethylase (HMR_1479), EC 1.14.13.70
   4,4-dimethyl-14alpha-formyl-5alpha-cholesta-8,24-dien-3beta-ol + NADPH + O2 => 4,4-dimethyl-5alpha-cholesta-8,14,24-trien-3beta-ol + formate + H2O + NADP+  (cytosol)
   Genes: ENSCDRG00005022091
   Evidence: PMID 11111101

12. HMR_1484, EC 1.3.1.70
   4,4-dimethyl-5alpha-cholesta-8,14,24-trien-3beta-ol + H+ + NADPH => 14-demethyllanosterol + NADP+  (cytosol)
   Genes: TM7SF2 or LBR
   Evidence: PMID 16784888, 11969204, 7946524

13. Methylsterol Monooxygenase (HMR_1490), EC 1.14.13.72
   14-demethyllanosterol + H+ + NADPH + O2 => 4alpha-hydroxymethyl-4beta-methyl-5alpha-cholesta-8,24-dien-3beta-ol + H2O + NADP+  (cytosol)
   Genes: FAXDC2 or MSMO1

14. Methylsterol Monooxygenase (HMR_1493), EC 1.14.13.72
   4alpha-hydroxymethyl-4beta-methyl-5alpha-cholesta-8,24-dien-3beta-ol + H+ + NADPH + O2 => 4alpha-formyl-4beta-methyl-5alpha-cholesta-8,24-dien-3beta-ol + 2 H2O + NADP+  (cytosol)
   Genes: FAXDC2 or MSMO1

15. Methylsterol Monooxygenase (HMR_1494), EC 1.14.13.72
   4alpha-formyl-4beta-methyl-5alpha-cholesta-8,24-dien-3beta-ol + H+ + NADPH + O2 => 4alpha-carboxy-4beta-methyl-5alpha-cholesta-8,24-dien-3beta-ol + H2O + NADP+  (cytosol)
   Genes: FAXDC2 or MSMO1

16. 3Beta-Hydroxysteroid-4Alpha-Carboxylate 3-Dehydrogenase (Decarboxylating) (HMR_1495), EC 1.1.1.170
   4alpha-carboxy-4beta-methyl-5alpha-cholesta-8,24-dien-3beta-ol + NADP+ => 3-keto-4-methylzymosterol + CO2 + H+ + NADPH  (cytosol)
   Genes: ENSCDRG00005006533 or ENSCDRG00005016321 or NSDHL or ENSCDRG00005018862 or ENSCDRG00005019034 or ENSCDRG00005020698
   Evidence: PMID 10369263, 11969204, 12837764, 14506130, 7946524

17. 3Beta-Hydroxysteroid 3-Dehydrogenase (HMR_1500), EC 1.1.1.270
   3-keto-4-methylzymosterol + 3 H+ + NADP+ <=> 4alpha-methylzymosterol + NADPH  (cytosol)
   Genes: HSD17B7
   Evidence: PMID 11969204, 10544267, 12732193, 12829805

18. Methylsterol Monooxygenase (HMR_1502), EC 1.14.13.72
   4alpha-methylzymosterol + H+ + NADPH + O2 => 4alpha-hydroxymethyl-5alpha-cholesta-8,24-dien-3beta-ol + H2O + NADP+  (cytosol)
   Genes: FAXDC2 or MSMO1

19. Methylsterol Monooxygenase (HMR_1503), EC 1.14.13.72
   4alpha-hydroxymethyl-5alpha-cholesta-8,24-dien-3beta-ol + H+ + NADPH + O2 => 4alpha-formyl-5alpha-cholesta-8,24-dien-3beta-ol + 2 H2O + NADP+  (cytosol)
   Genes: FAXDC2 or MSMO1

20. Methylsterol Monooxygenase (HMR_1504), EC 1.14.13.72
   4alpha-formyl-5alpha-cholesta-8,24-dien-3beta-ol + H+ + NADPH + O2 => 4alpha-carboxy-5alpha-cholesta-8,24-dien-3beta-ol + H2O + NADP+  (cytosol)
   Genes: FAXDC2 or MSMO1

21. 3Beta-Hydroxysteroid-4Alpha-Carboxylate 3-Dehydrogenase (Decarboxylating) (HMR_1505), EC 1.1.1.170
   4alpha-carboxy-5alpha-cholesta-8,24-dien-3beta-ol + NADP+ => 5alpha-cholesta-8,24-dien-3-one + CO2 + H+ + NADPH  (cytosol)
   Genes: NSDHL
   Evidence: PMID 14506130

22. 3Beta-Hydroxysteroid 3-Dehydrogenase (HMR_1509), EC 1.1.1.270
   5alpha-cholesta-8,24-dien-3-one + H+ + NADPH => NADP+ + zymosterol  (cytosol)
   Genes: HSD17B7
   Evidence: PMID 11969204

23. HMR_1512, EC 5.3.3.5
   zymosterol => 5alpha-cholesta-7,24-dien-3beta-ol  (cytosol)
   Genes: EBP
   Evidence: PMID 10391218, 10391219, 12133002, 2422166, 7946524

24. HMR 1516 (HMR_1516), EC 1.14.21.6
   5alpha-cholesta-7,24-dien-3beta-ol + H+ + NADPH + O2 => 7-dehydrodesmosterol + 2 H2O + NADP+  (cytosol)
   Genes: SC5D
   Evidence: PMID 12189593, 12812989, 11969204

25. HMR_1519, EC 1.3.1.21
   7-dehydrodesmosterol + H+ + NADPH => desmosterol + NADP+  (cytosol)
   Genes: DHCR7
   Evidence: PMID 9465114, 15670717, 11111101

26. HMR_1526, EC 1.3.1.72
   desmosterol + H+ + NADPH => cholesterol + NADP+  (cytosol)
   Genes: DHCR24
   Evidence: PMID 11519011, 15670717, 7946524, 9465114

27. HMR_1496, EC 1.1.1.170
   4alpha-carboxy-4beta-methyl-5alpha-cholesta-8,24-dien-3beta-ol + NAD+ => 3-keto-4-methylzymosterol + CO2 + H+ + NADH  (cytosol)
   Genes: NSDHL
   Evidence: PMID 14506130, 10369263, 11969204, 12837764, 7946524